A KEGG organism pathway
Organism: Rhodococcus sacchari (Prokaryotes > Bacteria > Actinomycetota > Rhodococcus)
Derived from the reference map by orthology, which does not show that the pathway is active here.
Only part of this genome's gene assignments is listed here.

Reactions
5-Aminopentanoate <=> 5-Oxopentanoate. 5-Aminopentanoate + 2-Oxoglutarate <=> 5-Oxopentanoate + L-Glutamate (R02274, EC 2.6.1.48). Catalysed by 4-aminobutyrate aminotransferase / (S)-3-amino-2-methylpropionate transaminase / 5-aminovalerate transaminase: gabT (OED52_06705).
Crotonoyl-CoA => (S)-3-Hydroxybutanoyl-CoA. (S)-3-Hydroxybutanoyl-CoA <=> Crotonoyl-CoA + H2O (R03026, EC 4.2.1.17). Catalysed by enoyl-CoA hydratase: OED52_07240, OED52_13315.
Enzyme N6-(dihydrolipoyl)lysine => Enzyme N6-(lipoyl)lysine. Enzyme N6-(dihydrolipoyl)lysine + NAD+ <=> Enzyme N6-(lipoyl)lysine + NADH + H+ (R07618, EC 1.8.1.4). Catalysed by dihydrolipoyl dehydrogenase: lpdA (OED52_16445).

The pathway described above: Lysine degradation - Rhodococcus sacchari
KEGG pathway rsf00310
Class: Metabolism > Amino acid metabolism
